Glycolysis in Bifidobacterium platyrrhinorum

Class: Carbohydrate degradation. Proteins placed by automatic annotation (unreviewed entries).

Sub-pathway: D-glyceraldehyde 3-phosphate and glycerone phosphate from D-glucose
Step 2 of 4: glucose-6-phosphate isomerase (EC 5.3.1.9). Genes: pgi (GFD21_04795, A0A6L9SRK5)
  alpha-D-glucose 6-phosphate = beta-D-fructose 6-phosphate [RHEA:11816]
Step 4 of 4: fructose-bisphosphate aldolase (EC 4.1.2.13). Genes: fbaA (GFD21_09840, A0A6L9STY0)
  beta-D-fructose 1,6-bisphosphate = D-glyceraldehyde 3-phosphate + dihydroxyacetone phosphate [RHEA:14729]

Sub-pathway: D-glyceraldehyde 3-phosphate from glycerone phosphate
Step 1 of 1: triose-phosphate isomerase (EC 5.3.1.1). Genes: tpiA (GFD21_07005, A0A6L9SSD5)
  D-glyceraldehyde 3-phosphate = dihydroxyacetone phosphate [RHEA:18585]

Sub-pathway: pyruvate from D-glyceraldehyde 3-phosphate
Step 2 of 5: phosphoglycerate kinase (EC 2.7.2.3). Genes: pgk (GFD21_07010, A0A6L9SSK8)
  (2R)-3-phosphoglycerate + ATP = (2R)-3-phospho-glyceroyl phosphate + ADP [RHEA:14801]
Step 3 of 5: phosphoglycerate mutase (2,3-diphosphoglycerate-dependent) (EC 5.4.2.11); phosphoglycerate mutase (2,3-diphosphoglycerate-independent) (EC 5.4.2.12). Genes: gpmA (GFD21_08530, A0A6L9STB1)
  (2R)-2-phosphoglycerate = (2R)-3-phosphoglycerate [RHEA:15901]
Step 4 of 5: phosphopyruvate hydratase (EC 4.2.1.11). Genes: eno (GFD21_08150, A0A6L9SSX2)
  (2R)-2-phosphoglycerate = phosphoenolpyruvate + H2O [RHEA:10164]
Step 5 of 5: pyruvate kinase (EC 2.7.1.40). Genes: pyk (GFD21_07915, A0A6L9SVV2)
  pyruvate + ATP = phosphoenolpyruvate + ADP + H(+) [RHEA:18157]
